Pathway: Caprolactam degradation - Tautonia plasticadhaerens
KEGG pathway tpla00930
Organism: Tautonia plasticadhaerens (Prokaryotes > Bacteria > Planctomycetota > Tautonia)
Genes are placed on KEGG's reference pathway by orthology. The organism may not use every step.
Class: Metabolism > Xenobiotics biodegradation and metabolism

## Reactions
- epsilon-Caprolactone => 6-Hydroxyhexanoic acid. epsilon-Caprolactone + H2O <=> 6-Hydroxyhexanoic acid (R03751, EC 3.1.1.17). Catalysed by gluconolactonase: gnl_1 (ElP_23840), gnl_3 (ElP_31860), gnl_4 (ElP_46500), gnl_5 (ElP_58510), gnl_6 (ElP_67230), gnl (ElP_74670).
- 5-Carboxy-2-pentenoyl-CoA => (3S)-3-Hydroxyadipyl-CoA. 5-Carboxy-2-pentenoyl-CoA + H2O <=> (3S)-3-Hydroxyadipyl-CoA (R06942, EC 4.2.1.17). Catalysed by 3-hydroxyacyl-CoA dehydrogenase / enoyl-CoA hydratase / 3-hydroxybutyryl-CoA epimerase / enoyl-CoA isomerase: fadB (ElP_32810).
- (3S)-3-Hydroxyadipyl-CoA => 3-Oxoadipyl-CoA. (3S)-3-Hydroxyadipyl-CoA + NAD+ <=> 3-Oxoadipyl-CoA + NADH + H+ (R06941, EC 1.1.1.35). Catalysed by 3-hydroxyacyl-CoA dehydrogenase / enoyl-CoA hydratase / 3-hydroxybutyryl-CoA epimerase / enoyl-CoA isomerase: fadB.
